# Sphingolipid metabolism - Roseovarius mucosus
KEGG pathway rmm00600
Organism: Roseovarius mucosus (Prokaryotes > Bacteria > Alphaproteobacteria > Roseovarius)
Projected from a reference pathway through KEGG orthologs, so not all of it need apply to this organism.
Only part of this genome's gene assignments is listed here.
Class: Metabolism > Lipid metabolism

Reactions
Palmitoyl-CoA => 3-Dehydrosphinganine. Palmitoyl-CoA + L-Serine <=> 3-Dehydrosphinganine + CoA + CO2 (R01281, EC 2.3.1.50). Catalysed by serine palmitoyltransferase: bioF (ROSMUCSMR3_00102).
